Protein glycosylation in Bradyrhizobium valentinum

Class: Protein modification. Proteins placed by automatic annotation (unreviewed entries).

Other members. Genes: CP49_33745 (A0A0R3LTK2)
